Target: TXNRD1
Organism: Homo sapiens
Evidence: text mining, prediction, high-throughput screens or automatic expansion of pathway diagrams; not curated as such by hand
Identifier: Q16881
Protein name: Thioredoxin reductase 1, cytoplasmic

Text-mined or predicted regulation:
- ERBB4 (Receptor tyrosine-protein kinase erbB-4) acts on TXNRD1 [NetworKIN; PMID 17570479]
- FYN (Tyrosine-protein kinase Fyn) acts on TXNRD1 [Sparser; PMID 24709904]
- DNMT1 (DNA (cytosine-5)-methyltransferase 1) induces transcription of TXNRD1 [ExTRI; PMID 23154180]
- E2F4 (Transcription factor E2F4) regulates transcription of TXNRD1 [HTRIdb, PAZAR, DoRothEA confidence D; PMID 17531812]
- Transcription factors without a cited paper, each regulates transcription of TXNRD1: ADNP, ARID2, ATF3, BACH2, CREB1, E2F7, ELF1, ERG, FOSL2, FOXK2, FOXM1, GABPA, GLYR1, GTF2B, HMGN3, JUN, JUND, KLF1, MXI1, MYC, MYCN, NCOA1, NFE2, NR1H2, PAX6, PBX3, POU5F1, RFX5, RUNX2, SETDB1, SIX5, SMAD1, SMAD3, SNAI2, SOX9, SP1, SP4, TBP, TCF12, TCF7L2, TEAD1, TEAD4, TFAP2A, USF1, VDR, ZBTB33, ZC3H8, ZHX1, ZHX2, ZNF143, ZNF207, ZNF217, ZNF318, ZNF384 [ReMap, DoRothEA confidence D]; CEBPA, CTCF, EGR1, HNF4A, MITF, PRDM14, SOX2, STAT1 [PAZAR, DoRothEA confidence D]; E2F6 [ARACNe-GTEx, ENCODE-distal, ReMap, DoRothEA confidence C]; EP300 [ENCODE-proximal]; ESRRA, HMBOX1, NR5A2 [JASPAR, ReMap, DoRothEA confidence C]; ETS1, FOXA1, FOXP1, GATA3 [PAZAR, ReMap, DoRothEA confidence B]; FOS [ENCODE-proximal, PAZAR, DoRothEA confidence D]; GATA2 [ENCODE-distal, ENCODE-proximal, PAZAR, ReMap, DoRothEA confidence B]; HDAC2, HEY1, TAF1, TAL1 [ENCODE-distal]; HIF1A, NFE2L1, NFYB [ARACNe-GTEx, ReMap, DoRothEA confidence C]; MAX, YY1 [ENCODE-distal, ReMap, DoRothEA confidence D]; NR3C1 [ENCODE-proximal, ReMap, DoRothEA confidence D]; TFAP2C [JASPAR, PAZAR, DoRothEA confidence C]
- Phosphorylation at Tyr131 by ERBB4 [KEA; PMID 17570479]
- Phosphorylation at Tyr161 by FYN [Sparser; PMID 24709904]